Organism: Micrococcus luteus NCTC 2665. Proteins placed by automatic annotation (unreviewed entries).

Sub-pathway: nicotinate D-ribonucleotide from nicotinate
Step 1 of 1: nicotinate phosphoribosyltransferase (EC 6.3.4.21). Genes: Mlut_08320 (C5CA91)
  5-phospho-alpha-D-ribose 1-diphosphate + nicotinate + ATP + H2O = nicotinate beta-D-ribonucleotide + ADP + phosphate + diphosphate [RHEA:36163]

Sub-pathway: quinolinate from iminoaspartate
Step 1 of 1: quinolinate synthase (EC 2.5.1.72). Genes: nadA (Mlut_15680, C5CBD7)
  iminosuccinate + dihydroxyacetone phosphate = quinolinate + phosphate + 2 H2O + H(+) [RHEA:25888]

Sub-pathway: nicotinate D-ribonucleotide from quinolinate
Step 1 of 1: nicotinate-nucleotide diphosphorylase (carboxylating) (EC 2.4.2.19). Genes: Mlut_15690 (C5CBD8)
  nicotinate beta-D-ribonucleotide + CO2 + diphosphate = quinolinate + 5-phospho-alpha-D-ribose 1-diphosphate + 2 H(+) [RHEA:12733]

Sub-pathway: deamido-NAD(+) from nicotinate D-ribonucleotide
Step 1 of 1: nicotinate-nucleotide adenylyltransferase (EC 2.7.7.18). Genes: nadD (Mlut_10170, C5CAZ9)
  nicotinate beta-D-ribonucleotide + ATP + H(+) = deamido-NAD(+) + diphosphate [RHEA:22860]

Sub-pathway: NAD(+) from deamido-NAD(+) (ammonia route)
Step 1 of 1: NAD(+) synthase (EC 6.3.1.5). Genes: nadE (Mlut_01960, C5C8F5)
  deamido-NAD(+) + NH4(+) + ATP = AMP + diphosphate + NAD(+) + H(+) [RHEA:21188]

Pathway: NAD(+) biosynthesis (cofactor biosynthesis) in Micrococcus luteus NCTC 2665.
